Organism: Ananas comosus
Source: MapMan bin assignment (PLAZA 5.0)

Genes assigned to this bin (5):
Aco023284, LOC109721153, Aco003065, Aco003069, LOC109724965

MapMan bin: Cell wall organisation > pectin > rhamnogalacturonan I > biosynthesis > rhamnosyltransferase
Identifier: 21.3.2.1.1
Parent bin: Cell wall organisation > pectin > rhamnogalacturonan I > biosynthesis
